Organism: Panicum hallii
Source: MapMan bin assignment (PLAZA 5.0)

Genes assigned to this bin (1):
- Pahal.9G521200

MapMan bin: Protein biosynthesis > organelle machinery > plastidial ribosome > large ribosomal subunit proteome > component psRPL4
Identifier: 17.7.2.1.4
Parent bin: Protein biosynthesis > organelle machinery > plastidial ribosome > large ribosomal subunit proteome
